Ergosterol biosynthesis in Lachancea quebecensis

Class: Steroid metabolism. Proteins placed by automatic annotation (unreviewed entries).

Sub-pathway: ergosterol from zymosterol
Step 1 of 5: sterol 24-C-methyltransferase (EC 2.1.1.41). Genes: LAQU0_S10e00210g (A0A0P1KU35)
  zymosterol + S-adenosyl-L-methionine = fecosterol + S-adenosyl-L-homocysteine + H(+) [RHEA:21128]

Not placed at a step:
Other members. Genes: LAQU0_S09e02410g (A0A0P1KVN4)
